# Protein homeostasis > ubiquitin-proteasome system > ubiquitin-fold protein conjugation > SUMO conjugation (sumoylation) > SUMO chain-forming-ligase E4 enzyme (PIAL)

Organism: Carica papaya
Source: MapMan bin assignment (PLAZA 5.0)

Genes assigned to this bin (2):
- Cpa.g.c33497.2
- Cpa.g.sc201.12

Identifier: 19.2.2.2.5
Parent bin: Protein homeostasis > ubiquitin-proteasome system > ubiquitin-fold protein conjugation > SUMO conjugation (sumoylation)
